# Cellular respiration > tricarboxylic acid cycle > succinyl-CoA ligase heterodimer > subunit beta

Organism: Populus trichocarpa
Source: MapMan bin assignment (PLAZA 5.0)

Genes assigned to this bin (2):
- LOC7455712 (succinate--CoA ligase [ADP-forming] subunit beta, mitochondrial)
- LOC7474514 (succinate--CoA ligase [ADP-forming] subunit beta, mitochondrial)

Identifier: 2.3.5.2
Parent bin: Cellular respiration > tricarboxylic acid cycle > succinyl-CoA ligase heterodimer
